A KEGG organism pathway
Organism: Plasmodium cynomolgi (Eukaryotes > Protists > Alveolates > Apicomplexans)
Projected from a reference pathway through KEGG orthologs, so not all of it need apply to this organism.

Genes
- PCYB_021630: DNA repair exonuclease [K10865]
- PCYB_031620: flap exonuclease [K04799; EC 3.1.-.-]

Name of this pathway: Non-homologous end-joining - Plasmodium cynomolgi
KEGG pathway pcy03450
Class: Genetic Information Processing > Replication and repair
